Organism: Wolinella succinogenes DSM 1740, genome GCF_000196135.1 (Campylobacterota); 8 of 12 orthologous groups of one pathway present.

- AtpA, FoF1-type ATP synthase, alpha subunit (COG0056; EC 7.1.2.2): WS_RS02530 (WP_041571706.1, 504 aa)
  ATP + H2O + 4 H(+)(in) = ADP + phosphate + 5 H(+)(out)
- AtpD, FoF1-type ATP synthase, beta subunit (COG0055; EC 7.1.2.2): WS_RS02540 (WP_011138453.1, 467 aa)
  ATP + H2O + 4 H(+)(in) = ADP + phosphate + 5 H(+)(out)
- AtpG, FoF1-type ATP synthase, gamma subunit (COG0224; EC 7.1.2.2): WS_RS02535 (WP_011138452.1, 298 aa)
  ATP + H2O + 4 H(+)(in) = ADP + phosphate + 5 H(+)(out)
- AtpH, FoF1-type ATP synthase, delta subunit (COG0712; EC 7.1.2.2): WS_RS02525 (WP_011138450.1, 176 aa)
  ATP + H2O + 4 H(+)(in) = ADP + phosphate + 5 H(+)(out)
- AtpC, FoF1-type ATP synthase, epsilon subunit (COG0355; EC 7.1.2.2): WS_RS02545 (WP_041571707.1, 130 aa)
  ATP + H2O + 4 H(+)(in) = ADP + phosphate + 5 H(+)(out)
- AtpB, FoF1-type ATP synthase, membrane subunit a (COG0356; EC 7.1.2.2): WS_RS01565 (WP_011138270.1, 227 aa)
  ATP + H2O + 4 H(+)(in) = ADP + phosphate + 5 H(+)(out)
- AtpF, FoF1-type ATP synthase, membrane subunit b or b' (COG0711; EC 7.1.2.2): WS_RS02515 (WP_011138448.1, 141 aa), WS_RS02520 (WP_011138449.1, 170 aa)
  ATP + H2O + 4 H(+)(in) = ADP + phosphate + 5 H(+)(out)
- AtpE, FoF1-type ATP synthase, membrane subunit c/Archaeal/vacuolar-type H+-ATPase, subunit K (COG0636; EC 7.1.2.2): WS_RS04300 (WP_041571746.1, 99 aa)
  ATP + H2O + 4 H(+)(in) = ADP + phosphate + 5 H(+)(out)
Not found in this genome: AtpI (COG3312), AtpZ (COG5336), Atp1 (COG5756), AtpR (COG5757)

Pathway or system: FoF1-type ATP synthase.
